# Oxidative phosphorylation - Thiocapsa bogorovii
KEGG pathway tbog00190
Organism: Thiocapsa bogorovii (Prokaryotes > Bacteria > other Gammaproteobacteria > Thiocapsa)
Genes are placed on KEGG's reference pathway by orthology. The organism may not use every step.
Class: Metabolism > Energy metabolism

[Reactions]
  Ubiquinone + NADH + H+ => Ubiquinol + NAD+. Ubiquinone + NADH + H+ + 4 H+ <=> Ubiquinol + NAD+ + 4 H+ (R11945, EC 7.1.1.2). Catalysed by NADH-quinone oxidoreductase subunit B: nuoB (LT988_22275).

[Other genes on the map]
  LT988_02645: NADH-quinone oxidoreductase subunit
  LT988_02640: NADH-quinone oxidoreductase subunit
  LT988_02635: NADH-quinone oxidoreductase subunit

[Modules complete in this genome]
  Cytochrome c oxidase, cbb3-type (M00156)
  Cytochrome bd ubiquinol oxidase (M00153)
  NADH:quinone oxidoreductase, prokaryotes (M00144)
  Succinate dehydrogenase, prokaryotes (M00149)
  Cytochrome bc1 complex respiratory unit (M00151)
  F-type ATPase, prokaryotes and chloroplasts (M00157)
